Organism: Streptosporangium canum. Proteins placed by automatic annotation (unreviewed entries).

Member: cytochrome-c oxidase (EC 7.1.1.9). Genes: SAMN05216275_105139 (A0A1I3LGF9), SAMN05216275_107153 (A0A1I3PP87)
  4 Fe(II)-[cytochrome c] + O2 + 8 H(+)(in) = 4 Fe(III)-[cytochrome c] + 2 H2O + 4 H(+)(out) [RHEA:11436]

Pathway: oxidative phosphorylation (energy metabolism) in Streptosporangium canum.
